Organism: Punica granatum
Source: MapMan bin assignment (PLAZA 5.0)

Genes assigned to this bin (2):
- PGR142G0735
- PGR031G0955

MapMan bin: RNA processing > messenger ribonucleoparticle (mRNP) export > TREX/THO mRNP trafficking complex > regulatory mRNA export factor (ZC11A)
Identifier: 16.10.1.6
Parent bin: RNA processing > messenger ribonucleoparticle (mRNP) export > TREX/THO mRNP trafficking complex
